Organism: Collinsella aerofaciens ATCC 25986. Proteins placed by automatic annotation (unreviewed entries).

Sub-pathway: prephenate from chorismate
Step 1 of 1: chorismate mutase (EC 5.4.99.5); prephenate dehydratase (EC 4.2.1.51). Genes: pheA (GXM19_03420, A4ECE9)
  chorismate = prephenate [RHEA:13897]
  prephenate + H(+) = 3-phenylpyruvate + CO2 + H2O [RHEA:21648]

Pathway: prephenate biosynthesis (metabolic intermediate biosynthesis) in Collinsella aerofaciens ATCC 25986.
